Coenzyme metabolism > chlorophyll metabolism > chlorophyll biosynthesis > chlorophyll synthase (CHLG)
Spirodela polyrhiza, MapMan bin assignment (MapMan store resource 545)

Identifier: 7.13.1.5
Parent bin: Coenzyme metabolism > chlorophyll metabolism > chlorophyll biosynthesis

Genes assigned to this bin (1):
- spipo23g0037100
